Organism: Oryza sativa ssp. japonica
Source: MapMan bin assignment (PLAZA 5.0)

Photoreceptor (1):
LOC4325659

MapMan bin: External stimuli response > light > UV-A/blue light > PLP-mediated photoperception
Identifier: 26.1.2.4
Parent bin: External stimuli response > light > UV-A/blue light
Child terms with annotated genes: External stimuli response > light > UV-A/blue light > PLP-mediated photoperception > photoreceptor (PLP) (1)
